AMP biosynthesis via de novo pathway in Sphaerisporangium rubeum

Class: Purine metabolism. Proteins placed by automatic annotation (unreviewed entries).

Sub-pathway: AMP from IMP
Step 1 of 2: adenylosuccinate synthase (EC 6.3.4.4). Genes: purA (BJ992_000563, A0A7X0ICG8)
  IMP + L-aspartate + GTP = N(6)-(1,2-dicarboxyethyl)-AMP + GDP + phosphate + 2 H(+) [RHEA:15753]
Step 2 of 2: adenylosuccinate lyase (EC 4.3.2.2). Genes: BJ992_003264 (A0A7X0IH30)
  (2S)-2-[5-amino-1-(5-phospho-beta-D-ribosyl)imidazole-4-carboxamido]succinate = 5-amino-1-(5-phospho-beta-D-ribosyl)imidazole-4-carboxamide + fumarate [RHEA:23920]
  N(6)-(1,2-dicarboxyethyl)-AMP = fumarate + AMP [RHEA:16853]

Not placed at a step:
Other members. Genes: BJ992_002734 (A0A7X0IE57)
